Clusters of the STRING functional association network
Organism: Macaca mulatta
Each line gives the genes, then the name.

CRB2, NF2, CRB1, MPP5, AMOT, ARHGAP17, PATJ, MPDZ, AMOTL1, CRB3 -> Mixed, incl. Subapical complex, and L27-2
CRB2, CRB1, MPP5, PATJ, CRB3 -> Subapical complex, and L27-2
PSMB5, PSMB6, PSMB2, PSMA7, PSMB1, PSMB4, PSMA8, PSMB3, PSMA6, PSMA2, PSMA3, PSMA1, PSMB7, PSMA5 -> Threonine protease
NF2, AMOT, ARHGAP17, MPDZ, AMOTL1 -> Angiomotin, and L27-2
IGSF5, FNIP1, PTEN, MAGI1, MAGI3, MAGI2 -> Guanylate kinase homologues., and Rhythmic synaptic transmission
KIAA0513, PTPN14, CLCN4, WWC3, FEZ1 -> Mixed, incl. PTPN14/21, FERM domain C-lobe, and Fasciculation and elongation protein zeta, FEZ
PSMB5, PSMB6, PSMB2, PSMB1, PSMB4, PSMB3, PSMA2, PSMA1, PSMB7 -> Proteasome core complex, beta-subunit complex, and Proteasome alpha-type subunit
OTUD3, LOC694255, MAST1, TPTE2, PREX1 -> phosphatidylinositol-3,4,5-trisphosphate 3-phosphatase activity, and Protein K6-linked deubiquitination
GJB1, CLDN3, GJA5, GJB4, CLDN1, GJA1, GJC1, GJA10, OCLN, JAML, GJD2, JAM3, ESAM, CLDND1, CXADR, CLDN20, GJD3, CLDN2, CLDN8, CLDN22, CLDN5, LCP1, TJP1, GJC3, CLDN12, ZNF43, CLDN24, CLDN16, F11R, LOC114669850, GJB3, CLDN4, GJA4, TJP2, TJP3, CLDN6, MARVELD3, CLDN7, CD300LD, GJB6, LOC695478, CLDN14, LOC697042, CLDN10, CLDN11, PBXIP1, JAM2, CLDN23, CLDN25, CLDN19, RTKN -> Tight junction, and Connexin
GJB1, CLDN3, GJA5, GJB4, CLDN1, GJA1, GJC1, GJA10, OCLN, GJD2, JAM3, ESAM, CLDND1, CLDN20, GJD3, CLDN2, CLDN8, CLDN22, CLDN5, TJP1, GJC3, CLDN12, CLDN24, CLDN16, F11R, LOC114669850, GJB3, CLDN4, GJA4, TJP2, TJP3, CLDN6, CLDN7, CD300LD, GJB6, CLDN14, CLDN10, CLDN11, PBXIP1, JAM2, CLDN23, CLDN25, CLDN19 -> Tight junction, and Connexin
CLDN3, CLDN1, OCLN, JAM3, ESAM, CLDND1, CLDN20, CLDN2, CLDN8, CLDN22, CLDN5, CLDN12, CLDN24, CLDN16, F11R, LOC114669850, CLDN4, TJP2, TJP3, CLDN6, CLDN7, CD300LD, CLDN14, CLDN10, CLDN11, JAM2, CLDN23, CLDN25, CLDN19 -> Tight junction, and Tight junction protein ZO
CLDN3, CLDN1, OCLN, ESAM, CLDN20, CLDN8, CLDN22, CLDN5, CLDN24, CLDN16, CLDN4, TJP3, CLDN6, CLDN7, CLDN14, CLDN10, CLDN11, CLDN23, CLDN19 -> Tight junction
CLDN3, CLDN1, OCLN, ESAM, CLDN8, CLDN5, CLDN16, CLDN4, TJP3, CLDN6, CLDN7, CLDN14, CLDN11, CLDN19 -> Tight junction
CLDN1, CLDN8, CLDN4, TJP3, CLDN7 -> Claudin
CLDN3, OCLN, ESAM, CLDN5, CLDN11 -> Positive regulation of bicellular tight junction assembly, and Positive regulation of blood-brain barrier permeability
JAM3, F11R, LOC114669850, TJP2, JAM2 -> Hematopoietic stem cell migration to bone marrow, and Memory T cell extravasation
GJB1, GJA5, GJB4, GJA1, GJC1, GJD2, GJD3, TJP1, GJB3, GJA4, GJB6 -> Connexin
GJB1, GJA5, GJC1, GJA4, GJB6 -> Gap junction assembly
JAML, CXADR, LCP1, ZNF43, LOC697042 -> Mixed, incl. Fimbrin/Plastin, and Monocyte extravasation
SVEP1, TPRN, CLIC4, BAIAP2L2, CLIC5, MSRB3, CDHR5, MYO7B, CLIC6, PCDH15, CIB2, GPSM2, GJB2, TMC1, PCNX2, CDH23, WFS1, MYO15B, TMC2, OTOF, FER1L6, MYO7A, ESPNL, AADACL2, ADGRV1, SLC26A4, SLC4A7, EPS8, CLRN1, SLC52A3, STRC, TSPEAR, PDZD7, USH2A, USH1C, ESPN, STOX1, INSC, WHRN, MYO15A, SLC26A5, EPS8L2, SLC12A2, OTOG, CLIC2, COL10A1, CEACAM16, PJVK, TWF2, ENSMMUP00000069148, ATP8A2, SMPX, NUMA1, MYO3B, CDHR2, USH1G, LHFPL5, SRRM4, TBC1D8, ANKS4B -> Mixed, incl. Stereocilium, and Brush border assembly
SVEP1, TPRN, CLIC4, BAIAP2L2, CLIC5, MSRB3, CDHR5, MYO7B, CLIC6, PCDH15, CIB2, GJB2, TMC1, PCNX2, CDH23, WFS1, MYO15B, TMC2, OTOF, FER1L6, MYO7A, ESPNL, AADACL2, ADGRV1, SLC26A4, SLC4A7, EPS8, CLRN1, SLC52A3, STRC, PDZD7, USH2A, USH1C, ESPN, STOX1, WHRN, MYO15A, SLC26A5, EPS8L2, SLC12A2, OTOG, CLIC2, COL10A1, PJVK, TWF2, ENSMMUP00000069148, ATP8A2, MYO3B, CDHR2, USH1G, LHFPL5, SRRM4, TBC1D8, ANKS4B -> Mixed, incl. Stereocilium, and Brush border assembly
TPRN, CLIC4, CLIC5, MSRB3, CDHR5, MYO7B, CLIC6, PCDH15, CIB2, GJB2, TMC1, CDH23, WFS1, MYO15B, TMC2, OTOF, FER1L6, MYO7A, ESPNL, AADACL2, ADGRV1, SLC26A4, EPS8, CLRN1, SLC52A3, PDZD7, USH2A, USH1C, ESPN, STOX1, WHRN, MYO15A, SLC26A5, EPS8L2, CLIC2, COL10A1, PJVK, TWF2, ENSMMUP00000069148, ATP8A2, MYO3B, CDHR2, USH1G, LHFPL5, SRRM4, ANKS4B -> Mixed, incl. Stereocilium, and Brush border assembly
MSRB3, PCDH15, CIB2, GJB2, TMC1, CDH23, MYO15B, TMC2, MYO7A, ESPNL, SLC26A4, EPS8, CLRN1, PDZD7, USH2A, USH1C, ESPN, WHRN, MYO15A, EPS8L2, PJVK, TWF2, ENSMMUP00000069148, MYO3B, USH1G, LHFPL5 -> Stereocilium, and MyTH4 domain
MSRB3, PCDH15, CIB2, GJB2, TMC1, CDH23, TMC2, MYO7A, SLC26A4, CLRN1, PDZD7, USH2A, USH1C, PJVK, USH1G, LHFPL5 -> Equilibrioception, and Detection of mechanical stimulus involved in sensory perception of sound
PCDH15, CIB2, TMC1, CDH23, MYO7A, CLRN1, PDZD7, USH2A, USH1C, USH1G -> Equilibrioception, and Stereocilia ankle link
PCDH15, CDH23, MYO7A, USH1C, USH1G -> Equilibrioception
MSRB3, GJB2, SLC26A4, PJVK, LHFPL5 -> Mixed, incl. Pexophagy, and Peptide methionine sulfoxide reductase MsrB
EPS8, ESPN, WHRN, MYO15A, EPS8L2, MYO3B -> Stereocilium tip
TPRN, CLIC4, CLIC5, CLIC6, WFS1, OTOF, FER1L6, AADACL2, ADGRV1, SLC52A3, STOX1, SLC26A5, CLIC2, COL10A1, ATP8A2, SRRM4 -> Mixed, incl. Intracellular chloride channel, and Ferlin C-terminus
WFS1, OTOF, FER1L6, AADACL2, ADGRV1, SLC52A3, STOX1, SLC26A5, COL10A1, ATP8A2, SRRM4 -> Mixed, incl. Ferlin C-terminus, and Cell shape
WFS1, OTOF, SLC52A3, STOX1, COL10A1, SRRM4 -> Mixed, incl. Collagen sheet, and Storkhead-box protein 1/2
TPRN, CLIC4, CLIC5, CLIC6, CLIC2 -> Intracellular chloride channel
SVEP1, PCNX2, STRC, OTOG, TBC1D8 -> Mixed, incl. HYR domain, and alpha-L-arabinofuranosidase activity
GPSM2, TSPEAR, INSC, CEACAM16, SMPX, NUMA1 -> Mixed, incl. Lateral cell cortex, and Muscle tendon junction
CLRN2, SDR42E2, F6YF69_MACMU, CAP2, GRXCR1, CAP1, DBNL, PPP1R18, GRXCR2, PLS1, LYSMD4, URB2 -> Mixed, incl. CAP, conserved site, N-terminal, and Vestibular receptor cell development
CAP2, GRXCR1, CAP1, DBNL, URB2 -> CAP, conserved site, N-terminal, and Vestibular receptor cell development
PSMB11, PSMB9, PSMB10, ENSMMUP00000069031, LOC699631 -> Proteasome subunit
CEACAM19, ZNF574, CD177, CEACAM18, IGSF23, OR4Q2, STRBP, CEACAM4, SMR3A, ENSMMUP00000053223, CEACAM3, CEACAM7, ENSMMUP00000062941, PIR, SMR3B, BCL3, ENSMMUP00000079854 -> Mostly uncharacterized, incl. Proline-rich submaxillary gland androgen-regulated family, and Bcl3/NF-kappaB2 complex
CEACAM19, ZNF574, CD177, CEACAM18, IGSF23, CEACAM4, SMR3A, ENSMMUP00000053223, CEACAM3, CEACAM7, SMR3B -> Mixed, incl. Proline-rich submaxillary gland androgen-regulated family, and Positive regulation of neutrophil degranulation
CEACAM19, CD177, CEACAM18, IGSF23, CEACAM4, CEACAM3 -> Mixed, incl. Positive regulation of neutrophil degranulation, and Immunoglobulin V-set domain
